# Photosynthesis > photophosphorylation > cytochrome b6/f complex > component PetL/VI

Organism: Lotus japonicus
Source: MapMan bin assignment (MapMan store resource 543)

Genes assigned to this bin (1):
- petL (cytochrome b6/f complex subunit VI)

Identifier: 1.1.2.6
Parent bin: Photosynthesis > photophosphorylation > cytochrome b6/f complex
